A6KHN4
Organism: Rattus norvegicus (translated from human by orthology)
Evidence: text mining, prediction, high-throughput screens or automatic expansion of pathway diagrams; not curated as such by hand
Identifier: A6KHN4

Text-mined or predicted regulation:
E2f4 regulates transcription of A6KHN4 [HTRIdb, PAZAR, DoRothEA confidence D; PMID 17531812]
Transcription factors without a cited paper, each regulates transcription of A6KHN4: A0A0A0MY02, Etv1, Etv4 [ReMap, DoRothEA confidence D]; A0A8I5ZMQ8, Ets1, Foxp1, Hnf4a, Mitf, Prdm14, Tfap2c [PAZAR, DoRothEA confidence D]; Cebpb [ENCODE-proximal]